Organism: Paraburkholderia franconis. Proteins placed by automatic annotation (unreviewed entries).

Sub-pathway: isopentenyl diphosphate from 1-deoxy-D-xylulose 5-phosphate
Step 1 of 6: 1-deoxy-D-xylulose-5-phosphate reductoisomerase (EC 1.1.1.267). Genes: dxr (GCT13_09930, A0A7X1N8B9)
  2-C-methyl-D-erythritol 4-phosphate + NADP(+) = 1-deoxy-D-xylulose 5-phosphate + NADPH + H(+) [RHEA:13717]
Step 2 of 6: 2-C-methyl-D-erythritol 4-phosphate cytidylyltransferase (EC 2.7.7.60). Genes: ispD (GCT13_16610, A0A7X1TGL3)
  2-C-methyl-D-erythritol 4-phosphate + CTP + H(+) = 4-CDP-2-C-methyl-D-erythritol + diphosphate [RHEA:13429]
Step 3 of 6: 4-(cytidine 5'-diphospho)-2-C-methyl-D-erythritol kinase (EC 2.7.1.148). Genes: ispE (GCT13_03520, A0A7X1N617)
  4-CDP-2-C-methyl-D-erythritol + ATP = 4-CDP-2-C-methyl-D-erythritol 2-phosphate + ADP + H(+) [RHEA:18437]
Step 4 of 6: 2-C-methyl-D-erythritol 2,4-cyclodiphosphate synthase (EC 4.6.1.12). Genes: ispF (GCT13_16615, A0A7X1TGS3)
  4-CDP-2-C-methyl-D-erythritol 2-phosphate = 2-C-methyl-D-erythritol 2,4-cyclic diphosphate + CMP [RHEA:23864]
Step 5 of 6: (E)-4-hydroxy-3-methylbut-2-enyl-diphosphate synthase (flavodoxin) (EC 1.17.7.3). Genes: ispG (GCT13_10415, A0A7X1N8H4)
  (2E)-4-hydroxy-3-methylbut-2-enyl diphosphate + oxidized [flavodoxin] + H2O + 2 H(+) = 2-C-methyl-D-erythritol 2,4-cyclic diphosphate + reduced [flavodoxin] [RHEA:43604]
Step 6 of 6: 4-hydroxy-3-methylbut-2-enyl diphosphate reductase (EC 1.17.7.4). Genes: ispH (GCT13_01065, A0A7X1N559), ispH (GCT13_04940, A0A7X1N6J9)
  dimethylallyl diphosphate + 2 oxidized [2Fe-2S]-[ferredoxin] + H2O = (2E)-4-hydroxy-3-methylbut-2-enyl diphosphate + 2 reduced [2Fe-2S]-[ferredoxin] + 2 H(+) [RHEA:24825]
  isopentenyl diphosphate + 2 oxidized [2Fe-2S]-[ferredoxin] + H2O = (2E)-4-hydroxy-3-methylbut-2-enyl diphosphate + 2 reduced [2Fe-2S]-[ferredoxin] + 2 H(+) [RHEA:24488]

Pathway: isopentenyl diphosphate biosynthesis via DXP pathway (isoprenoid biosynthesis) in Paraburkholderia franconis.
